Pathway: Terpenoid backbone biosynthesis - Thiohalobacter sp. COW1
KEGG pathway thic00900
Organism: Thiohalobacter sp. COW1 (Prokaryotes > Bacteria > other Gammaproteobacteria > Thiohalobacter)
Projected from a reference pathway through KEGG orthologs, so not all of it need apply to this organism.
Only part of this genome's gene assignments is listed here.
Class: Metabolism > Metabolism of terpenoids and polyketides

C5 isoprenoid biosynthesis, non-mevalonate pathway (module M00096, partly present):
1. D-Glyceraldehyde 3-phosphate + Pyruvate <=> 1-Deoxy-D-xylulose 5-phosphate. Pyruvate + D-Glyceraldehyde 3-phosphate <=> 1-Deoxy-D-xylulose 5-phosphate + CO2 (R05636, EC 2.2.1.7). Catalysed by 1-deoxy-D-xylulose-5-phosphate synthase: dxs (TspCOW1_14690).
2. 1-Deoxy-D-xylulose 5-phosphate => 2-C-Methyl-D-erythritol 4-phosphate. 2-C-Methyl-D-erythritol 4-phosphate + NADP+ <=> 1-Deoxy-D-xylulose 5-phosphate + NADPH + H+ (R05688, EC 1.1.1.267). Catalysed by 1-deoxy-D-xylulose-5-phosphate reductoisomerase: dxr (TspCOW1_05800).
3. 2-C-Methyl-D-erythritol 4-phosphate => 4-(Cytidine 5'-diphospho)-2-C-methyl-D-erythritol. 2-C-Methyl-D-erythritol 4-phosphate + CTP <=> 4-(Cytidine 5'-diphospho)-2-C-methyl-D-erythritol + Diphosphate (R05633, EC 2.7.7.60). Catalysed by 2-C-methyl-D-erythritol 4-phosphate cytidylyltransferase: ispD (TspCOW1_06000).
4. 4-(Cytidine 5'-diphospho)-2-C-methyl-D-erythritol => 2-Phospho-4-(cytidine 5'-diphospho)-2-C-methyl-D-erythritol. 4-(Cytidine 5'-diphospho)-2-C-methyl-D-erythritol + ATP <=> 2-Phospho-4-(cytidine 5'-diphospho)-2-C-methyl-D-erythritol + ADP (R05634, EC 2.7.1.148). Catalysed by 4-diphosphocytidyl-2-C-methyl-D-erythritol kinase: ispE (TspCOW1_29610).
5. 2-Phospho-4-(cytidine 5'-diphospho)-2-C-methyl-D-erythritol => 2-C-Methyl-D-erythritol 2,4-cyclodiphosphate. 2-Phospho-4-(cytidine 5'-diphospho)-2-C-methyl-D-erythritol <=> 2-C-Methyl-D-erythritol 2,4-cyclodiphosphate + CMP (R05637, EC 4.6.1.12). Catalysed by 2-C-methyl-D-erythritol 2,4-cyclodiphosphate synthase: ispF (TspCOW1_06010).
6. 2-C-Methyl-D-erythritol 2,4-cyclodiphosphate => 1-Hydroxy-2-methyl-2-butenyl 4-diphosphate. 2-C-Methyl-D-erythritol 2,4-cyclodiphosphate + 2 Reduced ferredoxin <=> 1-Hydroxy-2-methyl-2-butenyl 4-diphosphate + H2O + 2 Oxidized ferredoxin (R08689, EC 1.17.7.1). Catalysed by (E)-4-hydroxy-3-methylbut-2-enyl-diphosphate synthase: ispG (TspCOW1_17840). Alternatively: 1-Hydroxy-2-methyl-2-butenyl 4-diphosphate + H2O + Oxidized flavodoxin <=> 2-C-Methyl-D-erythritol 2,4-cyclodiphosphate + Reduced flavodoxin (R10859, EC 1.17.7.3). Catalysed by (E)-4-hydroxy-3-methylbut-2-enyl-diphosphate synthase: ispG.
7. 1-Hydroxy-2-methyl-2-butenyl 4-diphosphate => Isopentenyl diphosphate. 1-Hydroxy-2-methyl-2-butenyl 4-diphosphate + 2 Reduced ferredoxin + 2 H+ <=> Isopentenyl diphosphate + 2 Oxidized ferredoxin + H2O (R05884, EC 1.17.7.4). Catalysed by 4-hydroxy-3-methylbut-2-en-1-yl diphosphate reductase: ispH (TspCOW1_17500).
8. Isopentenyl diphosphate <=> Dimethylallyl diphosphate. Reaction R01123.

C10-C20 isoprenoid biosynthesis, bacteria (module M00364, partly present):
1. Dimethylallyl diphosphate + Isopentenyl diphosphate => Geranyl diphosphate. Dimethylallyl diphosphate + Isopentenyl diphosphate <=> Diphosphate + Geranyl diphosphate (R01658, EC 2.5.1.1). Catalysed by geranylgeranyl diphosphate synthase, type II: TspCOW1_14680.
2. Geranyl diphosphate + Isopentenyl diphosphate => trans,trans-Farnesyl diphosphate. Geranyl diphosphate + Isopentenyl diphosphate <=> Diphosphate + trans,trans-Farnesyl diphosphate (R02003, EC 2.5.1.10). Catalysed by geranylgeranyl diphosphate synthase, type II: TspCOW1_14680.
3. trans,trans-Farnesyl diphosphate + Isopentenyl diphosphate => Geranylgeranyl diphosphate. trans,trans-Farnesyl diphosphate + Isopentenyl diphosphate <=> Diphosphate + Geranylgeranyl diphosphate (R02061, EC 2.5.1.29). Catalysed by geranylgeranyl diphosphate synthase, type II: TspCOW1_14680.

Further reactions:
  Acetyl-CoA <=> Acetoacetyl-CoA. 2 Acetyl-CoA <=> CoA + Acetoacetyl-CoA (R00238, EC 2.3.1.9). Catalysed by acetyl-CoA C-acetyltransferase: TspCOW1_07970.
  trans-Anhydromevalonate 5-phosphate => Isopentenyl phosphate. trans-Anhydromevalonate 5-phosphate <=> Isopentenyl phosphate + CO2 (R12895, EC 4.1.1.126). Catalysed by flavin prenyltransferase: ubiX (TspCOW1_19260).
  1-Hydroxy-2-methyl-2-butenyl 4-diphosphate => Dimethylallyl diphosphate. Dimethylallyl diphosphate + 2 Oxidized ferredoxin + H2O <=> 1-Hydroxy-2-methyl-2-butenyl 4-diphosphate + 2 Reduced ferredoxin + 2 H+ (R08210, EC 1.17.7.4). Catalysed by 4-hydroxy-3-methylbut-2-en-1-yl diphosphate reductase: ispH.
  trans,trans-Farnesyl diphosphate => di-trans,poly-cis-Undecaprenyl diphosphate. trans,trans-Farnesyl diphosphate + 8 Isopentenyl diphosphate <=> di-trans,poly-cis-Undecaprenyl diphosphate + 8 Diphosphate (R06447, EC 2.5.1.31). Catalysed by undecaprenyl diphosphate synthase: uppS (TspCOW1_05780).
  trans,trans-Farnesyl diphosphate => all-trans-Octaprenyl diphosphate. trans,trans-Farnesyl diphosphate + 5 Isopentenyl diphosphate <=> all-trans-Octaprenyl diphosphate + 5 Diphosphate (R09248, EC 2.5.1.90). Catalysed by octaprenyl-diphosphate synthase: TspCOW1_17610.
  S-Farnesyl protein => Protein C-terminal S-farnesyl-L-cysteine. S-Farnesyl protein + H2O <=> Protein C-terminal S-farnesyl-L-cysteine + Peptide (R09845, EC 3.4.24.84). Catalysed by STE24 endopeptidase: TspCOW1_02770.
